Isopentenyl diphosphate biosynthesis via DXP pathway in Propioniciclava sinopodophylli

Class: Isoprenoid biosynthesis. Proteins placed by automatic annotation (unreviewed entries).

Sub-pathway: isopentenyl diphosphate from 1-deoxy-D-xylulose 5-phosphate
Step 1 of 6: 1-deoxy-D-xylulose-5-phosphate reductoisomerase (EC 1.1.1.267). Genes: dxr (ET989_09060, A0A4Q9KEY7)
  2-C-methyl-D-erythritol 4-phosphate + NADP(+) = 1-deoxy-D-xylulose 5-phosphate + NADPH + H(+) [RHEA:13717]
Step 2 of 6: 2-C-methyl-D-erythritol 4-phosphate cytidylyltransferase (EC 2.7.7.60). Genes: ispD (ET989_00410, A0A4Q9KGI3)
  2-C-methyl-D-erythritol 4-phosphate + CTP + H(+) = 4-CDP-2-C-methyl-D-erythritol + diphosphate [RHEA:13429]
Step 3 of 6: 4-(cytidine 5'-diphospho)-2-C-methyl-D-erythritol kinase (EC 2.7.1.148). Genes: ispE (ET989_13095, A0A4Q9KBX6)
  4-CDP-2-C-methyl-D-erythritol + ATP = 4-CDP-2-C-methyl-D-erythritol 2-phosphate + ADP + H(+) [RHEA:18437]
Step 4 of 6: 2-C-methyl-D-erythritol 2,4-cyclodiphosphate synthase (EC 4.6.1.12). Genes: ispF (ET989_00405, A0A4V2JSR6)
  4-CDP-2-C-methyl-D-erythritol 2-phosphate = 2-C-methyl-D-erythritol 2,4-cyclic diphosphate + CMP [RHEA:23864]
Step 5 of 6: (E)-4-hydroxy-3-methylbut-2-enyl-diphosphate synthase (flavodoxin) (EC 1.17.7.3). Genes: ispG (ET989_09070, A0A4V2JSE7)
  (2E)-4-hydroxy-3-methylbut-2-enyl diphosphate + oxidized [flavodoxin] + H2O + 2 H(+) = 2-C-methyl-D-erythritol 2,4-cyclic diphosphate + reduced [flavodoxin] [RHEA:43604]
Step 6 of 6: 4-hydroxy-3-methylbut-2-enyl diphosphate reductase (EC 1.17.7.4). Genes: ispH (ET989_03835, A0A4Q9KH31)
  dimethylallyl diphosphate + 2 oxidized [2Fe-2S]-[ferredoxin] + H2O = (2E)-4-hydroxy-3-methylbut-2-enyl diphosphate + 2 reduced [2Fe-2S]-[ferredoxin] + 2 H(+) [RHEA:24825]
  isopentenyl diphosphate + 2 oxidized [2Fe-2S]-[ferredoxin] + H2O = (2E)-4-hydroxy-3-methylbut-2-enyl diphosphate + 2 reduced [2Fe-2S]-[ferredoxin] + 2 H(+) [RHEA:24488]
